Disease: X-linked severe combined immunodeficiency
Species: Mus musculus
Database: Rat Genome Database disease ontology annotations
Description: A severe combined immunodeficiency that is a X-linked SCID that has material basis in mutations in genes encoding common gamma chain proteins shared by the interleukin (IL-2,4,7,9,16 and21) receptors resulting in a non-functional gamma chain, defective interleukin signalling, minimal or ascent T- and NK cells and non-functional B-cells.
Identifier: DOID:0060013
Synonyms: gamma chain deficiency; IMD4; Immunodeficiency 4; SCIDX; SCID-X1; SCIDX1
Parent terms: is a X-linked recessive disease; is a severe combined immunodeficiency
Evidence codes: ISO sequence orthology

Genes annotated directly (1):
- Il2rg (interleukin 2 receptor, gamma chain): ISO from OMIM; ISO from ClinVar PMID:10444186; ISO PMID:20111598
